Urea degradation in Achlya hypogyna

Class: Nitrogen metabolism. Proteins placed by automatic annotation (unreviewed entries).

Sub-pathway: CO(2) and NH(3) from urea (urease route)
Step 1 of 1: urease (EC 3.5.1.5). Genes: ACHHYP_06027 (A0A1V9YVY2)
  urea + 2 H2O + H(+) = hydrogencarbonate + 2 NH4(+) [RHEA:20557]
